Organism: Alkalicoccus urumqiensis. Proteins placed by automatic annotation (unreviewed entries).

Sub-pathway: AMP from IMP
Step 1 of 2: adenylosuccinate synthase (EC 6.3.4.4). Genes: purA (C6I21_15235, A0A2P6MDM3)
  IMP + L-aspartate + GTP = N(6)-(1,2-dicarboxyethyl)-AMP + GDP + phosphate + 2 H(+) [RHEA:15753]
Step 2 of 2: adenylosuccinate lyase (EC 4.3.2.2). Genes: C6I21_05495 (A0A2P6MJ02)
  (2S)-2-[5-amino-1-(5-phospho-beta-D-ribosyl)imidazole-4-carboxamido]succinate = 5-amino-1-(5-phospho-beta-D-ribosyl)imidazole-4-carboxamide + fumarate [RHEA:23920]
  N(6)-(1,2-dicarboxyethyl)-AMP = fumarate + AMP [RHEA:16853]

Pathway: AMP biosynthesis via de novo pathway (purine metabolism) in Alkalicoccus urumqiensis.
